D-alanine biosynthesis in Luteibacter yeojuensis

Class: Amino-acid biosynthesis. Proteins placed by automatic annotation (unreviewed entries).

Sub-pathway: D-alanine from L-alanine
Step 1 of 1: alanine racemase (EC 5.1.1.1). Genes: VI08_20130 (A0A0F3K1L6), alr (HBF32_07460, A0A7X5QU24)
  L-alanine = D-alanine [RHEA:20249]
